Cysteine Metabolism in Corynebacterium genitalium ATCC 33030
Subsystem of EMBL GEMs Corynebacterium genitalium ATCC 33030, a genome-scale metabolic model of Corynebacterium genitalium ATCC 33030. It holds 7 reactions and 12 genes.
The model file names no subsystems; reactions are grouped by the subsystem or pathway that their identifiers have in BiGG, VMH, KEGG or MetaCyc, so a group may be only a fragment of its pathway.

1. Alanyl aminopeptidase (cys-gly), EC 3.4.13.18
   Cys-Gly + H2O → L-Cysteine + Glycine  (cytosol)
   Genes: WP_005289025.1 or WP_005289487.1

2. Sulfate adenyltransferase, EC 2.7.7.4
   ATP + GTP + H2O + Sulfate → Adenosine 5'-phosphosulfate + GDP + Phosphate + Diphosphate  (cytosol)
   Genes: WP_005286783.1 or (WP_005288216.1 and WP_005288218.1)

3. Adenylyl-sulfate kinase, EC 2.7.1.25
   Adenosine 5'-phosphosulfate + ATP → ADP + H+ + 3'-Phosphoadenylyl sulfate  (cytosol)
   Genes: WP_005288216.1 and WP_005288218.1

4. Phosphoadenylyl-sulfate reductase (thioredoxin), EC 1.8.4.8
   3'-Phosphoadenylyl sulfate + Reduced thioredoxin → 2 H+ + Adenosine 3',5'-bisphosphate + Sulfite + Oxidized thioredoxin  (cytosol)
   Genes: WP_005287900.1 or WP_005288215.1

5. 3',5'-bisphosphate nucleotidase, EC 3.1.3.7
   H2O + Adenosine 3',5'-bisphosphate → AMP + Phosphate  (cytosol)
   Genes: WP_005291399.1 or WP_005291523.1

6. Serine O-acetyltransferase, EC 2.3.1.30
   Acetyl-CoA + L-Serine ⇌ O-Acetyl-L-serine + CoA  (cytosol)
   Genes: WP_005288757.1

7. Cysteine synthase, EC 2.5.1.65
   O-Acetyl-L-serine + Hydrogen sulfide → Acetate + L-Cysteine + H+  (cytosol)
   Genes: WP_005288760.1 or WP_005290390.1